Organism: Gossypium hirsutum
Source: MapMan bin assignment (PLAZA 5.0)

Genes assigned to this bin (16):
Gohir.A05G054600, Gohir.A13G183400, Gohir.A08G252300, Gohir.D05G333000, Gohir.D05G056400, Gohir.A06G098200, Gohir.D05G017600, Gohir.D13G189700, Gohir.A01G036200, Gohir.D08G273900, Gohir.D01G023595, Gohir.A05G016600, Gohir.D06G099200, Gohir.A04G047200, Gohir.D09G066900, Gohir.A09G067300

MapMan bin: Solute transport > carrier-mediated transport > DMT superfamily > NST-TPT group > nucleotide sugar transporter (UAfT)
Identifier: 24.2.1.1.10
Parent bin: Solute transport > carrier-mediated transport > DMT superfamily > NST-TPT group
